palmitate biosynthesis II (bacteria and plants)

Organism: Hordeum vulgare subsp. vulgare
Source: BarleyCyc enzyme list, placed on PMN pathways by enzyme name (computationally predicted pathway/genome database)

Identifier: PWY-5971
Synonyms: palmitate biosynthesis II (bacteria and plant cytoplasm)
Pathway class: Palmitate Biosynthesis
Part of: superpathway of fatty acid biosynthesis II (plant)
Linked pathways: an acetoacetyl-[acp] -> fatty acid biosynthesis initiation I; an octanoyl-[acp] -> lipoate biosynthesis and incorporation I; a (2E)-dec-2-enoyl-[acp] -> (5Z)-dodecenoate biosynthesis I; a (3R)-3-hydroxytetradecanoyl-[acp] -> lipid IVA biosynthesis
Evidence in the reference record: experimental

Summary (from the reference record of this pathway):
Palmitate is one of the most common saturated fatty acids found in animals and plants. It was discovered by Edmond Frémy in 1840 in saponified palm oil, of which it is a major component, and was named "palmitique". Palmitate is synthesized by stepwise condensation of C2 units to a growing acyl chain. Each elongation cycle results in the addition of two carbons to the acyl chain, and consists of four separate reactions. The first step is the condensation of a C2 unit with the nascent [acp]-bound acyl, forming a beta-ketoacyl-[acp] and CO2. This step is followed by reduction to a (3R)-3-hydroxyacyl-[acp], dehydration to a trans-delta2-enoyl-acyl-[acp], and a final reduction to form the elongated fatty acid-[acp]. This chain of event repeats itself several times, until the final product, palmitoyl-[acp], is formed. In plants, condensing enzyme KASI catalyzes the elongation cycle from C4 to C16 carbon length, and uses malonyl-ACP as the donor of C2 units. On the other hand, animals and lower eukaryotes such as yeast use malonyl-CoA as the C2 donor. Palmitoyl-[acp] is further extended to stearoyl-[acp] (see stearate biosynthesis II (bacteria and plants)) by condensing enzyme KASII. Additional specific condensing enzymes are required for further chain elongation to synthesize very long chain fatty acids (see very long chain fatty acid biosynthesis I).

Steps:
1. an acetoacetyl-[acp] + NADPH + H+ => a (3R)-3-hydroxybutanoyl-[acp] + NADP+ (EC 1.1.1.100; RXN-9514)
   no enzyme is linked to this step in the database
2. a (3R)-3-hydroxybutanoyl-[acp] => H2O + a (2E)-but-2-enoyl-[acp] (EC 4.2.1.59; 4.2.1.58-RXN)
   no enzyme is linked to this step in the database
3. a (2E)-but-2-enoyl-[acp] + NADH + H+ => a butanoyl-[acp] + NAD+ (EC 1.3.1.9; RXN-9657)
   no enzyme is linked to this step in the database
4. a butanoyl-[acp] + a malonyl-[acp] + H+ => a 3-oxohexanoyl-[acp] + CO2 + a soluble [acyl-carrier protein] (EC 2.3.1.179, 2.3.1.41; RXN-9516)
   no enzyme is linked to this step in the database
5. a 3-oxohexanoyl-[acp] + NADPH + H+ => a (3R)-3-hydroxyhexanoyl-[acp] + NADP+ (EC 1.1.1.100; RXN-9518)
   no enzyme is linked to this step in the database
6. a (3R)-3-hydroxyhexanoyl-[acp] => a (2E)-hex-2-enoyl-[acp] + H2O (EC 4.2.1.59; RXN-9520)
   no enzyme is linked to this step in the database
7. a (2E)-hex-2-enoyl-[acp] + NADH + H+ => a hexanoyl-[acp] + NAD+ (EC 1.3.1.9; RXN-9658)
   no enzyme is linked to this step in the database
8. a hexanoyl-[acp] + a malonyl-[acp] + H+ => a 3-oxooctanoyl-[acp] + CO2 + a soluble [acyl-carrier protein] (EC 2.3.1.179, 2.3.1.41; RXN-9523)
   no enzyme is linked to this step in the database
9. a 3-oxooctanoyl-[acp] + NADPH + H+ => a (3R)-3-hydroxyoctanoyl-[acp] + NADP+ (EC 1.1.1.100; RXN-9524)
   no enzyme is linked to this step in the database
10. a (3R)-3-hydroxyoctanoyl-[acp] => a (2E)-oct-2-enoyl-[acp] + H2O (EC 4.2.1.59; 4.2.1.59-RXN)
   no enzyme is linked to this step in the database
11. a (2E)-oct-2-enoyl-[acp] + NADH + H+ => an octanoyl-[acp] + NAD+ (EC 1.3.1.9; RXN-9659)
   no enzyme is linked to this step in the database
12. an octanoyl-[acp] + a malonyl-[acp] + H+ => a 3-oxodecanoyl-[acp] + CO2 + a soluble [acyl-carrier protein] (EC 2.3.1.179, 2.3.1.41; RXN-9527)
   no enzyme is linked to this step in the database
13. a 3-oxodecanoyl-[acp] + NADPH + H+ => a (3R)-3-hydroxydecanoyl-[acp] + NADP+ (EC 1.1.1.100; RXN-9528)
   no enzyme is linked to this step in the database
14. a (3R)-3-hydroxydecanoyl-[acp] => a (2E)-dec-2-enoyl-[acp] + H2O (EC 4.2.1.59; RXN-9655)
   no enzyme is linked to this step in the database
15. a (2E)-dec-2-enoyl-[acp] + NADH + H+ => a decanoyl-[acp] + NAD+ (EC 1.3.1.9; RXN-9660)
   no enzyme is linked to this step in the database
16. a decanoyl-[acp] + a malonyl-[acp] + H+ => a 3-oxododecanoyl-[acp] + CO2 + a soluble [acyl-carrier protein] (EC 2.3.1.179, 2.3.1.41; RXN-9531)
   no enzyme is linked to this step in the database
17. a 3-oxododecanoyl-[acp] + NADPH + H+ => a (3R)-3-hydroxydodecanoyl-[acp] + NADP+ (EC 1.1.1.100; RXN-9532)
   no enzyme is linked to this step in the database
18. a (3R)-3-hydroxydodecanoyl-[acp] => a (2E)-dodec-2-enoyl-[acp] + H2O (EC 4.2.1.59; RXN-9533)
   no enzyme is linked to this step in the database
19. a (2E)-dodec-2-enoyl-[acp] + NADH + H+ => a dodecanoyl-[acp] + NAD+ (EC 1.3.1.9; RXN-9661)
   no enzyme is linked to this step in the database
20. a dodecanoyl-[acp] + a malonyl-[acp] + H+ => a 3-oxotetradecanoyl-[acp] + CO2 + a soluble [acyl-carrier protein] (EC 2.3.1.41, 2.3.1.179; RXN-9535)
   no enzyme is linked to this step in the database
21. a 3-oxotetradecanoyl-[acp] + NADPH + H+ => a (3R)-3-hydroxytetradecanoyl-[acp] + NADP+ (EC 1.1.1.100; RXN-9536)
   no enzyme is linked to this step in the database
22. a (3R)-3-hydroxytetradecanoyl-[acp] => a (2E)-tetradec-2-enoyl-[acp] + H2O (EC 4.2.1.59; RXN-9537)
   no enzyme is linked to this step in the database
23. a (2E)-tetradec-2-enoyl-[acp] + NADH + H+ => a myristoyl-[acp] + NAD+ (EC 1.3.1.9; RXN-9662)
   no enzyme is linked to this step in the database
24. a myristoyl-[acp] + a malonyl-[acp] + H+ => a 3-oxohexadecanoyl-[acp] + CO2 + a soluble [acyl-carrier protein] (EC 2.3.1.179, 2.3.1.41; RXN-9539)
   no enzyme is linked to this step in the database
25. a 3-oxohexadecanoyl-[acp] + NADPH + H+ => a (3R)-3-hydroxyhexadecanoyl-[acp] + NADP+ (EC 1.1.1.100; RXN-9540)
   no enzyme is linked to this step in the database
26. a (3R)-3-hydroxyhexadecanoyl-[acp] => H2O + a (2E)-hexadec-2-enoyl-[acp] (EC 4.2.1.59; 4.2.1.61-RXN)
   no enzyme is linked to this step in the database
27. a (2E)-hexadec-2-enoyl-[acp] + NADH + H+ => a palmitoyl-[acp] + NAD+ (EC 1.3.1.9; RXN-9663)
   no enzyme is linked to this step in the database
28. a palmitoyl-[acp] + H2O => palmitate + a soluble [acyl-carrier protein] + H+ (EC 3.1.2.14; RXN-9549)
   enzyme: palmitoyl-[acyl-carrier-protein] hydrolase, encoded by HORVU.MOREX.r3.3HG0297450
29. palmitate + coenzyme A + ATP => palmitoyl-CoA + diphosphate + AMP (EC 6.2.1.3; RXN-9623)
   enzyme: palmitate-CoA ligase, encoded by HORVU.MOREX.r3.3HG0276730, HORVU.MOREX.r3.5HG0514190, HORVU.MOREX.r3.7HG0653740, HORVU.MOREX.r3.1HG0016790, HORVU.MOREX.r3.4HG0349170, HORVU.MOREX.r3.5HG0454900, HORVU.MOREX.r3.4HG0355830, HORVU.MOREX.r3.5HG0458980, HORVU.MOREX.r3.5HG0464670, HORVU.MOREX.r3.5HG0470130
30. a dodecanoyl-[acp] + H2O => a soluble [acyl-carrier protein] + laurate + H+ (EC 3.1.2.21; 3.1.2.21-RXN)
   no enzyme is linked to this step in the database
   follows step 19
31. laurate + coenzyme A + ATP => lauroyl-CoA + diphosphate + AMP (EC 6.2.1.2, 6.2.1.3; RXN-16393)
   no enzyme is linked to this step in the database

Genes (11): HORVU.MOREX.r3.3HG0297450, HORVU.MOREX.r3.3HG0276730, HORVU.MOREX.r3.5HG0514190, HORVU.MOREX.r3.7HG0653740, HORVU.MOREX.r3.1HG0016790, HORVU.MOREX.r3.4HG0349170, HORVU.MOREX.r3.5HG0454900, HORVU.MOREX.r3.4HG0355830, HORVU.MOREX.r3.5HG0458980, HORVU.MOREX.r3.5HG0464670, HORVU.MOREX.r3.5HG0470130
